Vesicle trafficking > post-Golgi trafficking > clathrin coated vesicle (CCV) machinery > CCV accessory factor activities
Fragaria vesca, MapMan bin assignment (PLAZA 5.0)

Identifier: 22.3.1.8
Parent bin: Vesicle trafficking > post-Golgi trafficking > clathrin coated vesicle (CCV) machinery
Child terms with annotated genes: Vesicle trafficking > post-Golgi trafficking > clathrin coated vesicle (CCV) machinery > CCV accessory factor activities > clathrin assembly protein (AP180) (1); Vesicle trafficking > post-Golgi trafficking > clathrin coated vesicle (CCV) machinery > CCV accessory factor activities > adaptor protein (ECA1/2) (3); Vesicle trafficking > post-Golgi trafficking > clathrin coated vesicle (CCV) machinery > CCV accessory factor activities > regulatory protein (MTV1) (3); Vesicle trafficking > post-Golgi trafficking > clathrin coated vesicle (CCV) machinery > CCV accessory factor activities > clathrin uncoating protein (AUL) (6); Vesicle trafficking > post-Golgi trafficking > clathrin coated vesicle (CCV) machinery > CCV accessory factor activities > clathrin assembly protein (PICALM9) (1)

Vesicle trafficking > post-Golgi trafficking > clathrin coated vesicle (CCV) machinery > CCV accessory factor activities > clathrin assembly protein (AP180) (1):
FvH4_6g42130

Vesicle trafficking > post-Golgi trafficking > clathrin coated vesicle (CCV) machinery > CCV accessory factor activities > adaptor protein (ECA1/2) (3):
FvH4_1g02760, FvH4_4g07320, FvH4_4g34060

Vesicle trafficking > post-Golgi trafficking > clathrin coated vesicle (CCV) machinery > CCV accessory factor activities > regulatory protein (MTV1) (3):
- FvH4_5g23151
- FvH4_6g32000
- FvH4_7g32131

Vesicle trafficking > post-Golgi trafficking > clathrin coated vesicle (CCV) machinery > CCV accessory factor activities > clathrin uncoating protein (AUL) (6):
- FvH4_1g25040
- FvH4_2g27690
- FvH4_1g12901
- FvH4_2g40090
- FvH4_2g39550
- FvH4_3g05060

Vesicle trafficking > post-Golgi trafficking > clathrin coated vesicle (CCV) machinery > CCV accessory factor activities > clathrin assembly protein (PICALM9) (1):
- FvH4_4g26150
